Glycolysis in Desulfoglaeba alkanexedens ALDC

Genome GCF_005377625.1 (Thermodesulfobacteriota); 11 of 18 orthologous groups present.

- Pgi, Glucose-6-phosphate isomerase (COG0166; EC 5.3.1.9): FDQ92_RS05580 (WP_137423663.1, 552 aa)
  alpha-D-glucose 6-phosphate = beta-D-fructose 6-phosphate
- PfkA, 6-phosphofructokinase, ATP- or PPi-dependent (COG0205; EC 2.7.1.11;EC 2.7.1.90): FDQ92_RS01475 (WP_137422954.1, 730 aa), FDQ92_RS05570 (WP_137423662.1, 429 aa), FDQ92_RS14730 (WP_137425594.1, 391 aa)
  beta-D-fructose 6-phosphate + ATP = beta-D-fructose 1,6-bisphosphate + ADP + H(+); beta-D-fructose 6-phosphate + diphosphate = beta-D-fructose 1,6-bisphosphate + phosphate + H(+)
- RbsK, 6-phosphofructokinase, ribokinase family (COG0524; EC 2.7.1.11): FDQ92_RS11455 (WP_137425018.1, 330 aa)
  beta-D-fructose 6-phosphate + ATP = beta-D-fructose 1,6-bisphosphate + ADP + H(+)
- Fba, Fructose bisphosphate aldolase, class II (COG0191; EC 4.1.2.13): FDQ92_RS02695 (WP_137423162.1, 382 aa)
  beta-D-fructose 1,6-bisphosphate = D-glyceraldehyde 3-phosphate + dihydroxyacetone phosphate
- TpiA, Triosephosphate isomerase (COG0149; EC 5.3.1.1): FDQ92_RS15780 (WP_137425343.1, 258 aa)
  D-glyceraldehyde 3-phosphate = dihydroxyacetone phosphate
- GapA, Glyceraldehyde-3-phosphate dehydrogenase (COG0057; EC 1.2.1.12): FDQ92_RS13325 (WP_137425345.1, 336 aa), FDQ92_RS13330 (WP_211341281.1, 442 aa)
  D-glyceraldehyde 3-phosphate + phosphate + NAD(+) = (2R)-3-phospho-glyceroyl phosphate + NADH + H(+)
- Pgk, 3-phosphoglycerate kinase (COG0126; EC 2.7.2.3): FDQ92_RS15785 (WP_137425344.1, 398 aa)
  (2R)-3-phosphoglycerate + ATP = (2R)-3-phospho-glyceroyl phosphate + ADP
- GpmI, Phosphoglycerate mutase, BPG-independent (COG0696; EC 5.4.2.12): FDQ92_RS07175 (WP_246041870.1, 552 aa)
  (2R)-2-phosphoglycerate = (2R)-3-phosphoglycerate
- ApgM, Phosphoglycerate mutase, BPG-independent, archaeal type (COG3635; EC 5.4.2.12): FDQ92_RS12605 (WP_246041721.1, 405 aa)
  (2R)-2-phosphoglycerate = (2R)-3-phosphoglycerate
- Eno, Enolase (COG0148; EC 4.2.1.11): FDQ92_RS09630 (WP_137424541.1, 426 aa)
  (2R)-2-phosphoglycerate = phosphoenolpyruvate + H2O
- PykF, Pyruvate kinase (COG0469; EC 2.7.1.40): FDQ92_RS00395 (WP_137422768.1, 476 aa)
  pyruvate + ATP = phosphoenolpyruvate + ADP + H(+)
Not found in this genome: Glk (COG0837), Hxk (COG5026), OxdD (COG2140), Pfk2 (COG4809), Fba1 (COG3588), FbaB (COG1830), GpmA (COG0588)
